Pyruvate fermentation to lactate in Pelotomaculum thermopropionicum SI

Class: Fermentation. Proteins placed by automatic annotation (unreviewed entries).

Sub-pathway: (S)-lactate from pyruvate
Step 1 of 1: L-lactate dehydrogenase (EC 1.1.1.27). Genes: Mdh (PTH_0747, A5D487)
  (S)-lactate + NAD(+) = pyruvate + NADH + H(+) [RHEA:23444]
